Organism: Zea mays
Source: MapMan bin assignment (PLAZA 5.0)

Genes assigned to this bin (2):
- LOC100275631 (uncharacterized LOC100275631)
- LOC103630318 (uncharacterized LOC103630318)

MapMan bin: Cell wall organisation > cellulose > cellulose synthase complex (CSC) > CSC assembly > regulatory protein (STELLO)
Identifier: 21.1.1.2.1
Parent bin: Cell wall organisation > cellulose > cellulose synthase complex (CSC) > CSC assembly
